A KEGG organism pathway
Organism: Georgenia wutianyii (Prokaryotes > Bacteria > Actinomycetota > Georgenia)
Derived from the reference map by orthology, which does not show that the pathway is active here.
Only part of this genome's gene assignments is listed here.

Reactions
- Nicotinate D-ribonucleotide <=> Deamino-NAD+. ATP + Nicotinate D-ribonucleotide <=> Diphosphate + Deamino-NAD+ (R03005, EC 2.7.7.18). Catalysed by nicotinate-nucleotide adenylyltransferase: FE251_10490.
- Deamino-NAD+ => NAD+. ATP + Deamino-NAD+ + Ammonia <=> AMP + Diphosphate + NAD+ (R00189, EC 6.3.1.5). Catalysed by NAD+ synthase: nadE (FE251_03695).
- Succinate semialdehyde => Succinate. Succinate semialdehyde + NAD+ + H2O <=> Succinate + NADH + H+ (R00713, EC 1.2.1.16). Catalysed by succinate-semialdehyde dehydrogenase / glutarate-semialdehyde dehydrogenase: FE251_04660.
- Succinate semialdehyde => Succinate. Succinate semialdehyde + NADP+ + H2O <=> Succinate + NADPH + H+ (R00714, EC 1.2.1.16, 1.2.1.79). Catalysed by succinate-semialdehyde dehydrogenase / glutarate-semialdehyde dehydrogenase: FE251_04660.
- Nicotinate D-ribonucleotide <=> Nicotinate. Nicotinate D-ribonucleotide + Diphosphate + ADP + Orthophosphate <=> Nicotinate + 5-Phospho-alpha-D-ribose 1-diphosphate + ATP + H2O + H+ (R01724, EC 6.3.4.21). Catalysed by nicotinate phosphoribosyltransferase: FE251_03510.
- Nicotinate D-ribonucleotide => Nicotinate D-ribonucleoside. Nicotinate D-ribonucleotide + H2O <=> Nicotinate D-ribonucleoside + Orthophosphate (R03346, EC 3.1.3.5). Catalysed by 5'-nucleotidase: FE251_14240; 5'-nucleotidase: FE251_04780; 5'/3'-nucleotidase: FE251_14200.
- Nicotinate D-ribonucleoside <=> Nicotinate. Nicotinate D-ribonucleoside + Orthophosphate <=> Nicotinate + alpha-D-Ribose 1-phosphate + H+ (R02295, EC 2.4.2.1). Catalysed by purine-nucleoside phosphorylase: FE251_03960; purine-nucleoside phosphorylase: deoD (FE251_10295).
- Deamino-NAD+ => Nicotinate D-ribonucleotide. Deamino-NAD+ + H2O <=> AMP + Nicotinate D-ribonucleotide (R03004, EC 3.6.1.22). Catalysed by NAD+ diphosphatase: nudC (FE251_04020).
- Nicotinamide => Nicotinate. Nicotinamide + H2O <=> Nicotinate + Ammonia (R01268, EC 3.5.1.19). Catalysed by nicotinamidase/pyrazinamidase: FE251_02130.
- NAD+ => Nicotinamide D-ribonucleotide. NAD+ + H2O <=> AMP + Nicotinamide D-ribonucleotide (R00103, EC 3.6.1.22). Catalysed by NAD+ diphosphatase: nudC.
- Nicotinamide D-ribonucleotide <=> NAD+. ATP + Nicotinamide D-ribonucleotide <=> Diphosphate + NAD+ (R00137, EC 2.7.7.18). Catalysed by nicotinate-nucleotide adenylyltransferase: FE251_10490.
- NAD+ => NADP+. ATP + NAD+ <=> ADP + NADP+ (R00104, EC 2.7.1.23). Catalysed by NAD+ kinase: FE251_10550.
- NAD+ => Nicotinamide. NAD+ + Histone N6-acetyl-L-lysine + H2O <=> Nicotinamide + Histone-L-lysine + O-Acetyl-ADP-ribose + H+ (R10633, EC 2.3.1.286). Catalysed by NAD-dependent protein deacetylase/lipoamidase: FE251_10435.
- NAD+ => Nicotinamide. NAD+ + Protein N6-acetyl-L-lysine + H2O <=> Nicotinamide + Protein lysine + O-Acetyl-ADP-ribose + H+ (R10634, EC 2.3.1.286). Catalysed by NAD-dependent protein deacetylase/lipoamidase: FE251_10435.
- NAD+ <=> NADP+. NADPH + NAD+ + H+ <=> NADP+ + NADH + H+ (R13176, EC 7.1.1.1). Catalysed by proton-translocating NAD(P)+ transhydrogenase subunit alpha: FE251_00185, FE251_00190; proton-translocating NAD(P)+ transhydrogenase subunit beta: FE251_00195.
- Nicotinamide D-ribonucleotide => Nicotinate D-ribonucleotide. Nicotinamide D-ribonucleotide + H2O <=> Nicotinate D-ribonucleotide + Ammonia (R02322, EC 3.5.1.42). Catalysed by nicotinamide-nucleotide amidase: FE251_05140, FE251_07160.
- Nicotinamide D-ribonucleotide => Nicotinamide-beta-riboside. Nicotinamide D-ribonucleotide + H2O <=> Nicotinamide-beta-riboside + Orthophosphate (R02323, EC 3.1.3.5). Catalysed by 5'-nucleotidase: FE251_14240; 5'-nucleotidase: FE251_04780; 5'/3'-nucleotidase: FE251_14200.
- Nicotinamide-beta-riboside <=> Nicotinamide. Nicotinamide-beta-riboside + Orthophosphate <=> Nicotinamide + alpha-D-Ribose 1-phosphate (R02294, EC 2.4.2.1). Catalysed by purine-nucleoside phosphorylase: FE251_03960; purine-nucleoside phosphorylase: deoD.

This pathway is Nicotinate and nicotinamide metabolism - Georgenia wutianyii.
KEGG pathway gez00760
Class: Metabolism > Metabolism of cofactors and vitamins
